Target: Rpl15l3
Organism: Rattus norvegicus (translated from human by orthology)
Evidence: text mining, prediction, high-throughput screens or automatic expansion of pathway diagrams; not curated as such by hand
Identifier: A0A8I5ZY58

Text-mined or predicted regulation:
Myc (Myc proto-oncogene protein) regulates transcription of Rpl15l3 [ENCODE-proximal, HTRIdb, RegNetwork, TRED, DoRothEA confidence D; PMID 18414489]
Transcription factors without a cited paper, each regulates transcription of Rpl15l3: A6IQQ6, Brf2, Pax6 [ReMap, DoRothEA confidence D]; E2f4, Egr1, Ets1, Hnf4a [PAZAR, DoRothEA confidence D]; Ep300 [ENCODE-distal]; Gtf2b, Taf1, Tbp [ENCODE-proximal]; Sp1 [RegNetwork, TRED, DoRothEA confidence D]